One subsystem of EMBL GEMs Bartonella tribocorum CIP 105476, a genome-scale metabolic model of Bartonella tribocorum CIP 105476: 40 reactions and 31 genes.
The model file names no subsystems; reactions are grouped by the subsystem or pathway that their identifiers have in BiGG, VMH, KEGG or MetaCyc, so a group may be only a fragment of its pathway.

1. Agmatine/putrescine antiporter (periplasm)
   Putrescine [cytosol] + Agmatine [periplasm] ⇌ Agmatine [cytosol] + Putrescine [periplasm]
   Genes: WP_012230881.1

2. L-alanine transport via ABC system
   ATP [cytosol] + H2O [cytosol] + L-Alanine [extracellular space] → ADP [cytosol] + L-Alanine [cytosol] + H+ [cytosol] + Phosphate [cytosol]
   Genes: WP_012231719.1 and WP_012231720.1 and WP_012231721.1 and WP_012231722.1 and WP_012231723.1

3. L-aspartate transport via ABC system, EC 3.6.3.21
   ATP [cytosol] + H2O [cytosol] + L-Aspartate [extracellular space] → ADP [cytosol] + L-Aspartate [cytosol] + H+ [cytosol] + Phosphate [cytosol]
   Genes: WP_005773257.1 and WP_012232001.1 and WP_012232002.1 and WP_012232003.1

4. Citrate transport in via Ni complex
   Citrate [extracellular space] + H+ [extracellular space] + Nickel [extracellular space] → Citrate [cytosol] + H+ [cytosol] + Nickel [cytosol]

5. Citrate transport in via Zn complex
   Citrate [extracellular space] + H+ [extracellular space] + Zinc [extracellular space] → Citrate [cytosol] + H+ [cytosol] + Zinc [cytosol]

6. Cobalt transport via ABC system
   ATP [cytosol] + H2O [cytosol] + Co2+ [extracellular space] → ADP [cytosol] + Co2+ [cytosol] + H+ [cytosol] + Phosphate [cytosol]
   Genes: WP_012230883.1 and WP_012230885.1

7. Cys Gly transport in via symport
   Cys-Gly [extracellular space] + H+ [extracellular space] → Cys-Gly [cytosol] + H+ [cytosol]

8. D-alanine transport via proton symport
   D-Alanine [extracellular space] + H+ [extracellular space] ⇌ D-Alanine [cytosol] + H+ [cytosol]
   Genes: WP_012232022.1

9. Dodecanoate transport via proton symport
   Dodecanoate (n-C12:0) [periplasm] + H+ [periplasm] → Dodecanoate (n-C12:0) [cytosol] + H+ [cytosol]

10. D-serine transport via proton symport
   H+ [extracellular space] + D-Serine [extracellular space] ⇌ H+ [cytosol] + D-Serine [cytosol]
   Genes: WP_012232022.1

11. Iron (II) transport via ABC system
   ATP [cytosol] + H2O [cytosol] + Fe2+ [extracellular space] → ADP [cytosol] + Fe2+ [cytosol] + H+ [cytosol] + Phosphate [cytosol]
   Genes: WP_012230518.1

12. Folate transport via proton simport
   H+ [extracellular space] + Folate [extracellular space] ⇌ H+ [cytosol] + Folate [cytosol]

13. Fructose transport via ATP transporter
   ATP [cytosol] + H2O [cytosol] + D-Fructose [extracellular space] → ADP [cytosol] + D-Fructose [cytosol] + H+ [cytosol] + Phosphate [cytosol]

14. D-fructose transport via PEP:Pyr PTS
   Phosphoenolpyruvate [cytosol] + D-Fructose [extracellular space] → D-Fructose 1-phosphate [cytosol] + Pyruvate [cytosol]
   Genes: WP_012230282.1

15. D-gluconate transport via proton symport, reversible
   D-Gluconate [extracellular space] + H+ [extracellular space] ⇌ D-Gluconate [cytosol] + H+ [cytosol]

16. L-glutamate transport via ABC system, EC 3.6.3.21
   ATP [cytosol] + H2O [cytosol] + L-Glutamate [extracellular space] → ADP [cytosol] + L-Glutamate [cytosol] + H+ [cytosol] + Phosphate [cytosol]
   Genes: WP_005773257.1 and WP_012232001.1 and WP_012232002.1 and WP_012232003.1

17. Na+/glutamate symport
   L-Glutamate [extracellular space] + Sodium [extracellular space] → L-Glutamate [cytosol] + Sodium [cytosol]
   Genes: WP_012231138.1

18. Sn-Glycerol 3-phosphate transport via ABC system, EC 3.6.3.20
   ATP [cytosol] + H2O [cytosol] + Glycerol 3-phosphate [extracellular space] → ADP [cytosol] + Glycerol 3-phosphate [cytosol] + H+ [cytosol] + Phosphate [cytosol]
   Genes: WP_012230576.1 and WP_012230586.1 and WP_012230588.1 and WP_012230589.1

19. Hexadecanoate transport via proton symport
   H+ [periplasm] + Hexadecanoate (n-C16:0) [periplasm] → H+ [cytosol] + Hexadecanoate (n-C16:0) [cytosol]

20. L histidine reversible transport via proton symport
   H+ [extracellular space] + L-Histidine [extracellular space] ⇌ H+ [cytosol] + L-Histidine [cytosol]
   Genes: WP_012230881.1

21. Ydroxyphenylacetate transport in via proton symporter
   H+ [extracellular space] + 4-Hydroxyphenylacetate [extracellular space] ⇌ H+ [cytosol] + 4-Hydroxyphenylacetate [cytosol]

22. L-isoleucine transport via ABC system
   ATP [cytosol] + H2O [cytosol] + L-Isoleucine [extracellular space] → ADP [cytosol] + H+ [cytosol] + L-Isoleucine [cytosol] + Phosphate [cytosol]
   Genes: WP_012231719.1 and WP_012231720.1 and WP_012231721.1 and WP_012231722.1 and WP_012231723.1

23. L-leucine transport via ABC system
   ATP [cytosol] + H2O [cytosol] + L-Leucine [extracellular space] → ADP [cytosol] + H+ [cytosol] + L-Leucine [cytosol] + Phosphate [cytosol]
   Genes: WP_012231719.1 and WP_012231720.1 and WP_012231721.1 and WP_012231722.1 and WP_012231723.1

24. L-leucine transport in via sodium symport
   L-Leucine [periplasm] + Sodium [periplasm] ⇌ L-Leucine [cytosol] + Sodium [cytosol]

25. L lysine transport out via proton antiport reversible
   L-Lysine [cytosol] + H+ [extracellular space] → H+ [cytosol] + L-Lysine [extracellular space]
   Genes: WP_012230294.1

26. L-methionine transport via ABC system
   ATP [cytosol] + H2O [cytosol] + L-Methionine [extracellular space] → ADP [cytosol] + H+ [cytosol] + L-Methionine [cytosol] + Phosphate [cytosol]
   Genes: WP_012232165.1 and WP_012232166.1 and WP_012232167.1

27. Magnesium transport in/out via permease (no H+)
   Magnesium [extracellular space] → Magnesium [cytosol]
   Genes: WP_012230548.1

28. Octadecanoate transport via proton symport
   H+ [extracellular space] + Octadecanoate (n-C18:0) [extracellular space] → H+ [cytosol] + Octadecanoate (n-C18:0) [cytosol]

29. Octadecanoate transport via proton symport
   H+ [periplasm] + Octadecanoate (n-C18:0) [periplasm] → H+ [cytosol] + Octadecanoate (n-C18:0) [cytosol]

30. Octadecenoate transport via proton symport
   H+ [periplasm] + Octadecenoate (n-C18:1) [periplasm] → H+ [cytosol] + Octadecenoate (n-C18:1) [cytosol]

31. L phenylalanine reversible transport via proton symport
   H+ [extracellular space] + L-Phenylalanine [extracellular space] ⇌ H+ [cytosol] + L-Phenylalanine [cytosol]
   Genes: WP_012230881.1

32. Phosphate transport via ABC system, EC 3.6.3.27
   ATP [cytosol] + H2O [cytosol] + Phosphate [extracellular space] → ADP [cytosol] + H+ [cytosol] + 2 Phosphate [cytosol]
   Genes: WP_012230692.1 or (WP_012230685.1 and WP_012230688.1 and WP_012230690.1 and WP_012230692.1)

33. Phosphate transport in/out via three Na+ symporter
   3 Sodium [extracellular space] + Phosphate [extracellular space] → 3 Sodium [cytosol] + Phosphate [cytosol]
   Genes: WP_012232082.1

34. L serine reversible transport via proton symport
   H+ [extracellular space] + L-Serine [extracellular space] ⇌ H+ [cytosol] + L-Serine [cytosol]
   Genes: WP_012232022.1

35. SKMt2
   H+ [extracellular space] + Shikimate [extracellular space] ⇌ H+ [cytosol] + Shikimate [cytosol]
   Genes: WP_012231360.1

36. Thymine transport inout via proton symport
   H+ [extracellular space] + Thymine [extracellular space] ⇌ H+ [cytosol] + Thymine [cytosol]

37. L tryptophan reversible transport via proton symport
   H+ [extracellular space] + L-Tryptophan [extracellular space] ⇌ H+ [cytosol] + L-Tryptophan [cytosol]
   Genes: WP_012230881.1

38. Tetradecanoate transport via proton symport
   H+ [periplasm] + Tetradecanoate (n-C14:0) [periplasm] → H+ [cytosol] + Tetradecanoate (n-C14:0) [cytosol]

39. L tyrosine reversible transport via proton symport
   H+ [extracellular space] + L-Tyrosine [extracellular space] ⇌ H+ [cytosol] + L-Tyrosine [cytosol]
   Genes: WP_012230881.1

40. L-valine transport via ABC system
   ATP [cytosol] + H2O [cytosol] + L-Valine [extracellular space] → ADP [cytosol] + H+ [cytosol] + Phosphate [cytosol] + L-Valine [cytosol]
   Genes: WP_012231719.1 and WP_012231720.1 and WP_012231721.1 and WP_012231722.1 and WP_012231723.1

Subsystem: Transport